Organism: Oryza sativa ssp. japonica
Source: MapMan bin assignment (PLAZA 5.0)

Acyl-CoA:diacylglycerol acyltransferase activities (5):
LOC4337743, LOC4341317, LOC4330511, LOC4340911, LOC4338045

Phospholipid:diacylglycerol acyltransferase activities (1):
LOC4347190

MapMan bin: Lipid metabolism > glycerolipid biosynthesis > triacylglycerol
Identifier: 5.2.3
Parent bin: Lipid metabolism > glycerolipid biosynthesis
Child terms with annotated genes: Lipid metabolism > glycerolipid biosynthesis > triacylglycerol > acyl-CoA:diacylglycerol acyltransferase activities (5); Lipid metabolism > glycerolipid biosynthesis > triacylglycerol > phospholipid:diacylglycerol acyltransferase activities (1)
